A KEGG organism pathway
Organism: Leptotrichia trevisanii (Prokaryotes > Bacteria > Fusobacteriota > Leptotrichia)
Projected from a reference pathway through KEGG orthologs, so not all of it need apply to this organism.
Only part of this genome's gene assignments is listed here.

[Reactions]
* 1-Acyl-sn-glycerol 3-phosphate => Phosphatidate. Phosphatidate + CoA <=> 1-Acyl-sn-glycerol 3-phosphate + Acyl-CoA (R02241, EC 2.3.1.51). Catalysed by 1-acyl-sn-glycerol-3-phosphate acyltransferase: JMUB4039_1817.
* Glycerol => sn-Glycerol 3-phosphate. ATP + Glycerol <=> ADP + sn-Glycerol 3-phosphate (R00847, EC 2.7.1.30). Catalysed by glycerol kinase: JMUB4039_1863.
* Acyl phosphate + sn-Glycerol 3-phosphate => 1-Acyl-sn-glycerol 3-phosphate. Acyl phosphate + sn-Glycerol 3-phosphate <=> 1-Acyl-sn-glycerol 3-phosphate + Orthophosphate (R12241, EC 2.3.1.275). Catalysed by acyl phosphate:glycerol-3-phosphate acyltransferase: JMUB4039_1283.
* 1,2-Diacyl-sn-glycerol => Phosphatidate. ATP + 1,2-Diacyl-sn-glycerol <=> ADP + Phosphatidate (R02240, EC 2.7.1.107). Catalysed by diacylglycerol kinase (ATP): JMUB4039_0526.
* 1,2-Diacyl-sn-glycerol => 1,2-Diacyl-3-alpha-D-glucosyl-sn-glycerol. UDP-glucose + 1,2-Diacyl-sn-glycerol <=> UDP + 1,2-Diacyl-3-alpha-D-glucosyl-sn-glycerol (R10850, EC 2.4.1.337). Catalysed by 1,2-diacylglycerol 3-alpha-glucosyltransferase: JMUB4039_2206.
* 1,2-Diacyl-3-alpha-D-glucosyl-sn-glycerol => alpha-Kojibiosyldiacylglycerol. UDP-glucose + 1,2-Diacyl-3-alpha-D-glucosyl-sn-glycerol <=> UDP + alpha-Kojibiosyldiacylglycerol (R05164, EC 2.4.1.208). Catalysed by 1,2-diacylglycerol-3-alpha-glucose alpha-1,2-glucosyltransferase: JMUB4039_2205.
* Glycerol <=> Glycerone. Glycerol + NAD+ <=> Glycerone + NADH + H+ (R01034, EC 1.1.1.6). Catalysed by glycerol dehydrogenase: JMUB4039_1635.
* Glycerone => Glycerone phosphate. Phosphoenolpyruvate + Glycerone <=> Pyruvate + Glycerone phosphate (R01012, EC 2.7.1.121). Catalysed by phosphoenolpyruvate---glycerone phosphotransferase subunit DhaM: JMUB4039_1547.

Name of this pathway: Glycerolipid metabolism - Leptotrichia trevisanii
KEGG pathway lte00561
Class: Metabolism > Lipid metabolism
